Glycine biosynthesis in Escherichia fergusonii ATCC 35469

Class: Amino-acid biosynthesis. Proteins placed by automatic annotation (unreviewed entries).

Sub-pathway: glycine from L-serine
Step 1 of 1: glycine hydroxymethyltransferase (EC 2.1.2.1). Genes: glyA (EFER_0634, B7LJP6), glyAB (EFER_3825, B7LUQ7)
  (6R)-5,10-methylene-5,6,7,8-tetrahydrofolate + glycine + H2O = (6S)-5,6,7,8-tetrahydrofolate + L-serine [RHEA:15481]
